# Oxidative phosphorylation - Pajaroellobacter abortibovis
KEGG pathway pabo00190
Organism: Pajaroellobacter abortibovis (Prokaryotes > Bacteria > Myxococcota > Pajaroellobacter)
The steps and any description are KEGG's general ones. This genome's genes are matched to them by orthology.
Class: Metabolism > Energy metabolism

Reactions:
  Ubiquinone + NADH + H+ => Ubiquinol + NAD+. Ubiquinone + NADH + H+ + 4 H+ <=> Ubiquinol + NAD+ + 4 H+ (R11945, EC 7.1.1.2). Catalysed by NADH-quinone oxidoreductase subunit C: BCY86_05195.

Other genes on the map:
  BCY86_05205: NADH-quinone oxidoreductase subunit

Modules complete in this genome:
  Cytochrome c oxidase, prokaryotes (M00155)
  F-type ATPase, prokaryotes and chloroplasts (M00157)
